Lipoprotein biosynthesis (diacylglyceryl transfer) in Corynebacterium auriscanis

Class: Protein modification. Proteins placed by automatic annotation (unreviewed entries).

Member: phosphatidylglycerol--prolipoprotein diacylglyceryl transferase (EC 2.5.1.145). Genes: lgt (MA47_03210, A0A0A2DN02)
  L-cysteinyl-[prolipoprotein] + a 1,2-diacyl-sn-glycero-3-phospho-(1'-sn-glycerol) = an S-1,2-diacyl-sn-glyceryl-L-cysteinyl-[prolipoprotein] + sn-glycerol 1-phosphate + H(+) [RHEA:56712]
